Type II secretion/Type IV pili in Candidatus Endoriftia persephone

Genome GCF_023733635.1 (Gammaproteobacteria); 22 of 27 orthologous groups present.

- FimT, Type IV pilus assembly protein FimT or FimU (COG4970): L0Y14_RS05995 (WP_005966243.1, 187 aa), L0Y14_RS12445 (WP_006475699.1, 147 aa), L0Y14_RS13950 (WP_240991645.1, 179 aa)
- GspC, Type II secretion system/type IV pili GspC/PulC/PilP protein, contains PDZ domain (COG3031): L0Y14_RS10345 (WP_005965849.1, 311 aa)
- GspD, Type II/type III secretion systems/type IV pilus secretin GspD/PulD/PilQ/YscC/InvG/EscC/HrcC,GspD/ SctC family (COG1450): L0Y14_RS00720 (WP_240991722.1, 531 aa), L0Y14_RS08860 (WP_006473779.1, 547 aa), L0Y14_RS09885 (WP_006475249.1, 659 aa), L0Y14_RS12610 (WP_240991695.1, 682 aa)
- GspE, Type II secretion system/type IV pilus assembly ATPase GspE/PulE/PilB (COG2804): L0Y14_RS00705 (WP_005961387.1, 564 aa), L0Y14_RS08870 (WP_251859171.1, 572 aa), L0Y14_RS09890 (WP_005964045.1, 517 aa), L0Y14_RS12605 (WP_006475365.1, 584 aa), L0Y14_RS14230 (WP_005960806.1, 570 aa)
- GspF, Type II secretion system/type IV pilus membrane platform protein GspF/PulF/PilC (COG1459): L0Y14_RS00700 (WP_005961386.1, 409 aa), L0Y14_RS08875 (WP_005965955.1, 401 aa), L0Y14_RS09895 (WP_005964049.1, 405 aa), L0Y14_RS12600 (WP_005959022.1, 405 aa), L0Y14_RS14235 (WP_005960807.1, 412 aa)
- GspL, Type II secretion system/type IV pilus alignment protein GspL/PulL/PilM (COG4972): L0Y14_RS16015 (WP_039959384.1, 356 aa)
- GspM, Type II secretion system/type IV pilus alignment protein GspM/PulM/PilN (COG3166): L0Y14_RS12570 (WP_005959028.1, 363 aa), L0Y14_RS16010 (WP_006475435.1, 186 aa)
- GspN, Type II secretion system protein GspN/PulN (COG6001): L0Y14_RS09880 (WP_005960098.1, 250 aa)
- GspO, Type II secretion system/type IV prepilin peptidase GspO/PulO/PilD (COG1989): L0Y14_RS14240 (WP_006474485.1, 288 aa)
- GspO, Type II secretion system/type IV prepilin peptidase GspO/PulO/PilD (COG2165): L0Y14_RS00695 (WP_240991723.1, 1140 aa), L0Y14_RS08900 (WP_006473769.1, 237 aa), L0Y14_RS09845 (WP_005960113.1, 153 aa), L0Y14_RS12585 (WP_240991696.1, 139 aa), L0Y14_RS12595 (WP_006475367.1, 145 aa)
- ComE, Type II secretion system/DNA uptake membrane channel ComE/HofQ (COG4796): L0Y14_RS15995 (WP_005958495.1, 734 aa)
- PulJ, Type II secretion system protein PulJ/XcpW (COG4795): L0Y14_RS09860 (WP_005960107.1, 221 aa)
- PilO, Type II secretion system/type IV pilus alignment protein PilO (COG3167): L0Y14_RS16005 (WP_005958497.1, 202 aa)
- FimV, Type IV pilus assembly protein FimV (COG3170): L0Y14_RS05700 (WP_240991598.1, 693 aa), L0Y14_RS10385 (WP_251859188.1, 1021 aa)
- PilE, Type IV pilus minor pilin/pseudopilin PilE (COG4968): L0Y14_RS13920 (WP_005959745.1, 159 aa), L0Y14_RS16410 (WP_006474484.1, 145 aa)
- PilF, Type IV pilus assembly pilotin PilF, contains TPR repeats (COG3063): L0Y14_RS09825 (WP_006475242.1, 933 aa), L0Y14_RS11440 (WP_138921736.1, 399 aa), L0Y14_RS11595 (WP_005960981.1, 263 aa)
- PilJ, PilJ domain of type IV pilus chemoreceptor PilJ (COG6004): L0Y14_RS03100 (WP_138921933.1, 678 aa), L0Y14_RS07215 (WP_005959190.1, 534 aa), L0Y14_RS08700 (WP_005960884.1, 259 aa), L0Y14_RS09040 (WP_240991563.1, 275 aa), L0Y14_RS09045 (WP_005958712.1, 267 aa)
- PilT, Type IV pilus retraction ATPase PilT/PilU (COG2805): L0Y14_RS14000 (WP_005959900.1, 344 aa)
- PilV, Type IV pilus minor pilin/pseudopilin PilV (COG4967): L0Y14_RS13945 (WP_005959911.1, 178 aa)
- PilW, Type IV pilus minor pilin/pseudopilin PilW (COG4966): L0Y14_RS13940 (WP_251859216.1, 339 aa)
- PilX, Type IV pilus assembly protein PilX (COG4726): L0Y14_RS13935 (WP_005959740.1, 226 aa)
- PilY1, Type IV pilus tip-associated adhesin PilY1 (COG3419): L0Y14_RS13930 (WP_006474754.1, 1272 aa)
Not found in this genome: EpsS (COG6003), GspS (COG6002), PilA (COG4969), PilX2 (COG6006), PilY2 (COG6005)
